# Photosynthesis > photophosphorylation > photosystem II > assembly > assembly factor (LPA3)

Organism: Allium sativum
Source: MapMan bin assignment (PLAZA 5.0)

Genes assigned to this bin (1):
- Asa3G01690

Identifier: 1.1.1.3.3
Parent bin: Photosynthesis > photophosphorylation > photosystem II > assembly
